Organism: Picrophilus oshimae DSM 9789 DSM 9790, genome GCF_000008265.1 (Thermoplasmatota); 9 of 11 orthologous groups of one pathway present.

- PrsA, Phosphoribosylpyrophosphate synthetase (COG0462; EC 2.7.6.1): PTO_RS04795 (WP_011177707.1, 288 aa)
  D-ribose 5-phosphate + ATP = 5-phospho-alpha-D-ribose 1-diphosphate + AMP + H(+)
- HisG, ATP phosphoribosyltransferase (COG0040; EC 2.4.2.17): PTO_RS07000 (WP_048059518.1, 199 aa)
  1-(5-phospho-beta-D-ribosyl)-ATP + diphosphate = 5-phospho-alpha-D-ribose 1-diphosphate + ATP
- HisI2, Phosphoribosyl-ATP pyrophosphohydrolase (COG0140; EC 3.6.1.31): PTO_RS06970 (WP_011178132.1, 204 aa)
  1-(5-phospho-beta-D-ribosyl)-ATP + H2O = 1-(5-phospho-beta-D-ribosyl)-5'-AMP + diphosphate + H(+)
- HisI1, Phosphoribosyl-AMP cyclohydrolase (COG0139; EC 3.5.4.19): PTO_RS06970 (WP_011178132.1, 204 aa)
  1-(5-phospho-beta-D-ribosyl)-5'-AMP + H2O = 1-(5-phospho-beta-D-ribosyl)-5-[(5-phospho-beta-D-ribosylamino)methylideneamino]imidazole-4-carboxamide
- HisA, Phosphoribosylformimino-5-aminoimidazole carboxamide ribonucleotide (ProFAR) isomerase (COG0106; EC 5.3.1.16): PTO_RS06980 (WP_011178134.1, 222 aa)
  1-(5-phospho-beta-D-ribosyl)-5-[(5-phospho-beta-D-ribosylamino)methylideneamino]imidazole-4-carboxamide = 5-[(5-phospho-1-deoxy-D-ribulos-1-ylimino)methylamino]-1-(5-phospho-beta-D-ribosyl)imidazole-4-carboxamide
- HisF, Imidazole glycerol-phosphate, synthase subunit (COG0107; EC 4.3.2.10): PTO_RS06975 (WP_011178133.1, 249 aa)
  5-[(5-phospho-1-deoxy-D-ribulos-1-ylimino)methylamino]-1-(5-phospho-beta-D-ribosyl)imidazole-4-carboxamide + L-glutamine = D-erythro-1-(imidazol-4-yl)glycerol 3-phosphate + 5-amino-1-(5-phospho-beta-D-ribosyl)imidazole-4-carboxamide + L-glutamate + H(+)
- HisH, Imidazole glycerol-phosphate synthase, glutamine amidotransferase subunit (COG0118; EC 4.3.2.10): PTO_RS06985 (WP_011178135.1, 186 aa)
  5-[(5-phospho-1-deoxy-D-ribulos-1-ylimino)methylamino]-1-(5-phospho-beta-D-ribosyl)imidazole-4-carboxamide + L-glutamine = D-erythro-1-(imidazol-4-yl)glycerol 3-phosphate + 5-amino-1-(5-phospho-beta-D-ribosyl)imidazole-4-carboxamide + L-glutamate + H(+)
- HisB2, Imidazole glycerol-phosphate dehydratase (COG0131; EC 4.2.1.19): PTO_RS06990 (WP_011178136.1, 174 aa)
  D-erythro-1-(imidazol-4-yl)glycerol 3-phosphate = 3-(imidazol-4-yl)-2-oxopropyl phosphate + H2O
- HisD, Histidinol dehydrogenase (COG0141; EC 1.1.1.23): PTO_RS06995 (WP_011178137.1, 375 aa)
  L-histidinol + 2 NAD(+) + H2O = L-histidine + 2 NADH + 3 H(+)
Not found in this genome: HisB1/GmhB (COG0241), HIS2 (COG1387)

Pathway or system: Histidine biosynthesis.
